# Naphthalene degradation - Fructilactobacillus sanfranciscensis
KEGG pathway lsn00626
Organism: Fructilactobacillus sanfranciscensis (Prokaryotes > Bacteria > Bacilli > Fructilactobacillus)
The steps and any description are KEGG's general ones. This genome's genes are matched to them by orthology.
Class: Metabolism > Xenobiotics biodegradation and metabolism

Reactions
* 1-Hydroxymethylnaphthalene => 1-Naphthaldehyde. 1-Hydroxymethylnaphthalene + NAD+ <=> 1-Naphthaldehyde + NADH + H+ (R06917, EC 1.1.1.1). Catalysed by acetaldehyde dehydrogenase / alcohol dehydrogenase: adh2 (LSA_02080); alcohol dehydrogenase, propanol-preferring: adhA (LSA_12190).
* (2-Naphthyl)methanol => 2-Naphthaldehyde. (2-Naphthyl)methanol + NAD+ <=> 2-Naphthaldehyde + NADH + H+ (R06927, EC 1.1.1.1). Catalysed by acetaldehyde dehydrogenase / alcohol dehydrogenase: adh2; alcohol dehydrogenase, propanol-preferring: adhA.
